One subsystem of AGORA2 Alistipes onderdonkii ERR2230089, a genome-scale metabolic model of Alistipes onderdonkii ERR2230089, version 2.01: 5 reactions and 9 genes.

1. Acetoacetyl Coenzyme A:Acetate Coa-Transferase, EC 6.2.1.16
   Acetoacetate + ATP + CoA => Acetoacetyl-CoA + AMP + Diphosphate  (cytosol)
   Genes: unknown gene and (ERR2230089.contigs.RAST.CDS.1145 or ERR2230089.contigs.RAST.CDS.2068 or ERR2230089.contigs.RAST.CDS.1213)
   Rhea 16120; KEGG R01357; MetaNetX MNXR95136

2. Methylmalonyl-CoA mutase, EC 5.4.99.2
   Succinyl-CoA <=> (R)-methylmalonyl-CoA(5-)  (cytosol)
   Genes: ERR2230089.contigs.RAST.CDS.2950 or ERR2230089.contigs.RAST.CDS.2951
   MetaNetX MNXR3604

3. methylmalonyl-CoA epimerase, EC 5.1.99.1
   (R)-methylmalonyl-CoA(5-) <=> (S)-methylmalonyl-CoA(5-)  (cytosol)
   Genes: ERR2230089.contigs.RAST.CDS.546
   MetaNetX MNXR83385

4. 2-Oxobutanoate formate lyase, EC 2.3.1.54
   2-Oxobutanoate + CoA => Formate + Propanoyl-CoA  (cytosol)
   Genes: ERR2230089.contigs.RAST.CDS.2571 or ERR2230089.contigs.RAST.CDS.232
   MetaNetX MNXR3938

5. Propionate kinase, EC 2.7.2.1
   ADP + Propanoyl phosphate <=> ATP + Propionate  (cytosol)
   Genes: ERR2230089.contigs.RAST.CDS.1056
   MetaNetX MNXR4375

Subsystem: Propanoate metabolism